Pyridoxine 5'-phosphate biosynthesis in Blastopirellula marina

Class: Cofactor biosynthesis. Proteins placed by automatic annotation (unreviewed entries).

Sub-pathway: pyridoxine 5'-phosphate from D-erythrose 4-phosphate
Step 3 of 5: phosphoserine transaminase (EC 2.6.1.52). Genes: serC (C5Y98_25175, A0A2S8F7R5), serC (C5Y83_08375, A0A2S8FUT3), serC (C5Y93_24585, A0A2S8GEM3)
  O-phospho-L-serine + 2-oxoglutarate = 3-phosphooxypyruvate + L-glutamate [RHEA:14329]
  4-(phosphooxy)-L-threonine + 2-oxoglutarate = (R)-3-hydroxy-2-oxo-4-phosphooxybutanoate + L-glutamate [RHEA:16573]
Step 3 of 5: phosphoserine transaminase (EC 2.6.1.52). Genes: serC (C5Y96_04790, A0A2S8G4G4), serC (C5Y93_02170, A0A2S8GTW7)
  4-(phosphooxy)-L-threonine + 2-oxoglutarate = (R)-3-hydroxy-2-oxo-4-phosphooxybutanoate + L-glutamate [RHEA:16573]
  O-phospho-L-serine + 2-oxoglutarate = 3-phosphooxypyruvate + L-glutamate [RHEA:14329]
Step 5 of 5: pyridoxine 5'-phosphate synthase (EC 2.6.99.2). Genes: pdxJ (C5Y96_09580, A0A2S8FSX9), pdxJ (C5Y83_07705, A0A2S8G0D7), pdxJ (C5Y98_02555, A0A2S8GBX1)
  3-amino-2-oxopropyl phosphate + 1-deoxy-D-xylulose 5-phosphate = pyridoxine 5'-phosphate + phosphate + 2 H2O + H(+) [RHEA:15265]
